# Methane metabolism - Periweissella cryptocerci
KEGG pathway wei00680
Organism: Periweissella cryptocerci (Prokaryotes > Bacteria > Bacilli > Periweissella)
Genes are placed on KEGG's reference pathway by orthology. The organism may not use every step.
Only part of this genome's gene assignments is listed here.
Class: Metabolism > Energy metabolism

Formaldehyde assimilation, ribulose monophosphate pathway (module M00345, partly present):
1. D-Ribulose 5-phosphate + Formaldehyde <=> D-arabino-Hex-3-ulose 6-phosphate (R05338, EC 4.1.2.43). Catalysed by 3-hexulose-6-phosphate synthase: EQG49_01015.
2. D-arabino-Hex-3-ulose 6-phosphate <=> D-Fructose 6-phosphate (R05339, EC 5.3.1.27). Catalysed by 6-phospho-3-hexuloisomerase: hxlB (EQG49_01010).
3. D-Fructose 6-phosphate => D-Fructose 1,6-bisphosphate. Reaction R00756.
4. D-Fructose 1,6-bisphosphate <=> D-Glyceraldehyde 3-phosphate. D-Fructose 1,6-bisphosphate <=> Glycerone phosphate + D-Glyceraldehyde 3-phosphate (R01068, EC 4.1.2.13). Catalysed by fructose-bisphosphate aldolase, class II: fba (EQG49_11905).

Further reactions:
Glycine => L-Serine. 5,10-Methylenetetrahydrofolate + Glycine + H2O <=> Tetrahydrofolate + L-Serine (R00945, EC 2.1.2.1). Catalysed by glycine hydroxymethyltransferase: EQG49_09740.
2-Phospho-D-glycerate <=> Phosphoenolpyruvate. 2-Phospho-D-glycerate <=> Phosphoenolpyruvate + H2O (R00658, EC 4.2.1.11). Catalysed by enolase 1/2/3: EQG49_09220.
Acetate <=> Acetyl phosphate. ATP + Acetate <=> ADP + Acetyl phosphate (R00315, EC 2.7.2.1). Catalysed by acetate kinase: EQG49_02145, EQG49_02195.
Acetyl phosphate <=> Acetyl-CoA. Acetyl-CoA + Orthophosphate <=> CoA + Acetyl phosphate (R00230, EC 2.3.1.8). Catalysed by phosphate acetyltransferase: pta (EQG49_09635).
L-Serine => 5,10-Methylenetetrahydromethanopterin. L-Serine + 5,6,7,8-Tetrahydromethanopterin <=> 5,10-Methylenetetrahydromethanopterin + Glycine + H2O (R09099, EC 2.1.2.1). Catalysed by glycine hydroxymethyltransferase: EQG49_09740.
2-Phospho-D-glycerate <=> 3-Phospho-D-glycerate (R01518, EC 5.4.2.11). Catalysed by 2,3-bisphosphoglycerate-dependent phosphoglycerate mutase: EQG49_05640, EQG49_08080.
